Pathway: Sesquiterpenoid and triterpenoid biosynthesis - Methylorubrum extorquens DM4
KEGG pathway mdi00909
Organism: Methylorubrum extorquens DM4 (Prokaryotes > Bacteria > Alphaproteobacteria > Methylorubrum)
The steps and any description are KEGG's general ones. This genome's genes are matched to them by orthology.
Class: Metabolism > Metabolism of terpenoids and polyketides

Sesquiterpenoids (C15 terpenoids) are a group of terpenoids consisting of three isoprene units. They are derive from farnesyl diphosphate (FPP) and can be cyclized to produce various skeletal structures. Sesquiterpenoid biosynthesis begins with the loss of diphosphate from FPP under the action of sesquiterpene synthesis enzymes, generating an allylic cation that is highly susceptible to intramolecular attacks. Cyclization of the farnesyl cation may take place onto either of the remaining double bonds with the result that 6-, 10-, or 11-membered rings may be formed. Many sesquiterpenoids have been isolated from plants, fungi, marine organisms, and Streptomyces species. This map shows a few examples of acyclic and cyclic sesquiterpenoids.

Reactions:
* Squalene <=> Diploptene (R07322, EC 5.4.99.17). Catalysed by squalene-hopene/tetraprenyl-beta-curcumene cyclase: shc (METDI2705).
* Squalene => Diplopterol. Squalene + H2O <=> Diplopterol (R07323, EC 4.2.1.129). Catalysed by squalene-hopene/tetraprenyl-beta-curcumene cyclase: shc.

Compounds on the reference map, across all species:
trans,trans-Farnesyl diphosphate; Squalene; (S)-2,3-Epoxysqualene; (2E,6E)-Farnesol; Pentalenene; Trichodiene; Aristolochene; (2Z,6E)-Farnesol; Presqualene diphosphate; 2-trans,6-trans-Farnesal; PR-toxin; Nivalenol; Tetrahymanol; Diplopterol; Diploptene; delta-Cadinene; Gossypol; alpha-Amyrin; beta-Amyrin; Lupeol; Taraxerol; Costunolide; Capsidiol; beta-Caryophyllene; alpha-Farnesene; beta-Farnesene; Germacrene B; Humulene; Longifolene; Nerolidol; beta-Selinene; Solavetivone; Vetispiradiene; Amorpha-4,11-diene; (+)-Germacrene A; (-)-Germacrene D; (1E,4S,5E,7R)-Germacra-1(10),5-dien-11-ol; (+)-epi-Isozizaene; Geosmin; (S)-beta-Bisabolene; gamma-Bisabolene; gamma-Humulene; (+)-Valencene; (5S)-Albaflavenol; Albaflavenone; (5R)-Albaflavenol; 8-epi-Cedrol; Germacra-1(10),4,11(13)-trien-12-ol; Germacrene A acid; 5-Epiaristolochene; Solavetivol; 24-Hydroxy-beta-amyrin; (+)-alpha-Santalene; (+)-alpha-Barbatene; (+)-delta-Selinene; (3R,6E)-Nerolidol; Germacrene C; (E)-gamma-Bisabolene; (E)-alpha-Bisabolene; (S)-beta-Macrocarpene; cis-Muurola-3,5-diene; Patchoulol; Isomultiflorenol; Cucurbitadienol; Protostadienol; Arabidiol; Dammarenediol-II; Thalianol; Germanicol; Dammara-20,24-diene; Camelliol C; Lupan-3beta,20-diol; (+)-beta-Chamigrene; Parkeol; Pentalen-13-al; (+)-beta-Caryophyllene; (+)-Caryolan-1-ol; 7-epi-alpha-Selinene; 5-epi-alpha-Selinene; Avermitilol; Achilleol B; alpha-seco-Amyrin; Marneral; beta-seco-Amyrin; Tirucalla-7,24-dien-3beta-ol; Baruol; (E)-2-epi-beta-Caryophyllene; (+)-epi-alpha-Bisabolol; (+)-Thujopsene

Related pathways:
* Terpenoid backbone biosynthesis
